Organism: Candidatus Chazhemtobacterium aquaticus, genome GCF_009936135.1 (Other_Bacteria); 21 of 26 orthologous groups of one pathway present.

- AlaS, Alanyl-tRNA synthetase (COG0013; EC 6.1.1.7): MICH65_RS01490 (WP_161931660.1, 596 aa)
  tRNA(Ala) + L-alanine + ATP = L-alanyl-tRNA(Ala) + AMP + diphosphate
- ArgS, Arginyl-tRNA synthetase (COG0018; EC 6.1.1.19): MICH65_RS03920 (WP_161932107.1, 551 aa)
  tRNA(Arg) + L-arginine + ATP = L-arginyl-tRNA(Arg) + AMP + diphosphate
- AspS, Aspartyl-tRNA synthetase (COG0173; EC 6.1.1.12): MICH65_RS01830 (WP_161931725.1, 467 aa)
  tRNA(Asp) + L-aspartate + ATP = L-aspartyl-tRNA(Asp) + AMP + diphosphate
- CysS, Cysteinyl-tRNA synthetase (COG0215; EC 6.1.1.16): MICH65_RS03865 (WP_161932096.1, 476 aa)
  tRNA(Cys) + L-cysteine + ATP = L-cysteinyl-tRNA(Cys) + AMP + diphosphate
- GatA, Asp-tRNAAsn/Glu-tRNAGln amidotransferase A subunit or related amidase (COG0154; EC 6.3.5.7): MICH65_RS03335 (WP_161931996.1, 456 aa)
  L-glutamyl-tRNA(Gln) + L-glutamine + ATP + H2O = L-glutaminyl-tRNA(Gln) + L-glutamate + ADP + phosphate + H(+)
- GatB, Asp-tRNAAsn/Glu-tRNAGln amidotransferase B subunit (COG0064): MICH65_RS03330 (WP_161931995.1, 437 aa)
- GatC, Asp-tRNAAsn/Glu-tRNAGln amidotransferase C subunit (COG0721): MICH65_RS03340 (WP_161931997.1, 102 aa)
- GRS1, Glycyl-tRNA synthetase (COG0423; EC 6.1.1.14): MICH65_RS02810 (WP_161931911.1, 457 aa)
  tRNA(Gly) + glycine + ATP = glycyl-tRNA(Gly) + AMP + diphosphate
- HisS, Histidyl-tRNA synthetase (COG0124; EC 6.1.1.21): MICH65_RS03710 (WP_161932065.1, 406 aa)
  tRNA(His) + L-histidine + ATP = L-histidyl-tRNA(His) + AMP + diphosphate + H(+)
- IleS, Isoleucyl-tRNA synthetase (COG0060; EC 6.1.1.5): MICH65_RS02880 (WP_161931925.1, 974 aa)
  tRNA(Ile) + L-isoleucine + ATP = L-isoleucyl-tRNA(Ile) + AMP + diphosphate
- LeuS, Leucyl-tRNA synthetase (COG0495; EC 6.1.1.4): MICH65_RS04255 (WP_236870852.1, 813 aa)
  tRNA(Leu) + L-leucine + ATP = L-leucyl-tRNA(Leu) + AMP + diphosphate
- LysU, Lysyl-tRNA synthetase (class II) (COG1190; EC 6.1.1.6): MICH65_RS00220 (WP_161931432.1, 485 aa)
  tRNA(Lys) + L-lysine + ATP = L-lysyl-tRNA(Lys) + AMP + diphosphate
- MetG, Methionyl-tRNA synthetase (COG0143; EC 6.1.1.10): MICH65_RS01305 (WP_236870868.1, 479 aa)
  tRNA(Met) + L-methionine + ATP = L-methionyl-tRNA(Met) + AMP + diphosphate
- PheS, Phenylalanyl-tRNA synthetase alpha subunit (COG0016; EC 6.1.1.20): MICH65_RS03455 (WP_161932016.1, 334 aa)
  tRNA(Phe) + L-phenylalanine + ATP = L-phenylalanyl-tRNA(Phe) + AMP + diphosphate + H(+)
- PheT, Phenylalanyl-tRNA synthetase beta subunit (COG0072; EC 6.1.1.20): MICH65_RS03460 (WP_161932017.1, 660 aa)
  tRNA(Phe) + L-phenylalanine + ATP = L-phenylalanyl-tRNA(Phe) + AMP + diphosphate + H(+)
- ProS, Prolyl-tRNA synthetase (COG0442; EC 6.1.1.15): MICH65_RS02025 (WP_161931762.1, 410 aa)
  tRNA(Pro) + L-proline + ATP = L-prolyl-tRNA(Pro) + AMP + diphosphate
- SerS, Seryl-tRNA synthetase (COG0172; EC 6.1.1.11): MICH65_RS02080 (WP_161931772.1, 427 aa)
  (1) tRNA(Ser) + L-serine + ATP = L-seryl-tRNA(Ser) + AMP + diphosphate + H(+). (2) tRNA(Sec) + L-serine + ATP = L-seryl-tRNA(Sec) + AMP + diphosphate + H(+)
- TrpS, Tryptophanyl-tRNA synthetase (COG0180; EC 6.1.1.2): MICH65_RS00400 (WP_161931468.1, 331 aa)
  tRNA(Trp) + L-tryptophan + ATP = L-tryptophyl-tRNA(Trp) + AMP + diphosphate + H(+)
- TyrS, Tyrosyl-tRNA synthetase (COG0162; EC 6.1.1.1): MICH65_RS00205 (WP_161931429.1, 406 aa)
  tRNA(Tyr) + L-tyrosine + ATP = L-tyrosyl-tRNA(Tyr) + AMP + diphosphate + H(+)
- ThrS, Threonyl-tRNA synthetase (COG0441; EC 6.1.1.3): MICH65_RS03420 (WP_161932009.1, 601 aa)
  tRNA(Thr) + L-threonine + ATP = L-threonyl-tRNA(Thr) + AMP + diphosphate + H(+)
- ValS, Valyl-tRNA synthetase (COG0525; EC 6.1.1.9): MICH65_RS01190 (WP_161931604.1, 701 aa)
  tRNA(Val) + L-valine + ATP = L-valyl-tRNA(Val) + AMP + diphosphate
Not found in this genome: AsnS (COG0017), GlyS (COG0751), GlyQ (COG0752), LysS (COG1384), SepRS (COG2024)

Pathway or system: Aminoacyl-tRNA synthetases.
